A KEGG organism pathway
Organism: Ferrimonas balearica (Prokaryotes > Bacteria > other Gammaproteobacteria > Ferrimonas)
Derived from the reference map by orthology, which does not show that the pathway is active here.

Genes:
  Fbal_0854: DNA mismatch repair protein MutS [K03555]
  Fbal_0514: DNA mismatch repair protein MutL [K03572]
  Fbal_0713: DNA mismatch repair protein MutH [K03573]
  Fbal_3714: ATP-dependent DNA helicase UvrD [K03657; EC 5.6.2.4]
  Fbal_1402: Exodeoxyribonuclease I subunit C [K01141; EC 3.1.11.1]
  Fbal_2740: Exodeoxyribonuclease VII large subunit [K03601; EC 3.1.11.6]
  Fbal_0876: Exodeoxyribonuclease VII small subunit [K03602; EC 3.1.11.6]
  Fbal_3063: exonuclease RecJ [K07462; EC 3.1.-.-]
  Fbal_3483: single-strand binding protein [K03111]
  Fbal_0967: DNA polymerase III, alpha subunit [K02337; EC 2.7.7.7]
  Fbal_0002: DNA polymerase III, beta subunit [K02338; EC 2.7.7.7]
  Fbal_1181: DNA polymerase III, subunits gamma and tau [K02343; EC 2.7.7.7]
  Fbal_0823: DNA polymerase III, delta subunit [K02340; EC 2.7.7.7]
  Fbal_1863: DNA polymerase III, delta prime subunit [K02341; EC 2.7.7.7]
  Fbal_1773: Exonuclease RNase T and DNA polymerase III [K02342; EC 2.7.7.7]
  Fbal_2407: Exonuclease RNase T and DNA polymerase III [K02342; EC 2.7.7.7]
  Fbal_1469: DNA polymerase III, epsilon subunit [K02342; EC 2.7.7.7]
  Fbal_3257: DNA-directed DNA polymerase [K02339; EC 2.7.7.7]
  Fbal_2417: DNA ligase, NAD-dependent [K01972; EC 6.5.1.2]
  Fbal_0324: DNA adenine methylase Dam [K06223; EC 2.1.1.72]

This pathway is Mismatch repair - Ferrimonas balearica.
KEGG pathway fbl03430
Class: Genetic Information Processing > Replication and repair
